Organism: Taibaiella soli. Proteins placed by automatic annotation (unreviewed entries).

Sub-pathway: glycine from L-threonine
Step 2 of 2: glycine C-acetyltransferase (EC 2.3.1.29). Genes: kbl (DN068_14705, A0A2W2AA68)
  glycine + acetyl-CoA = (2S)-2-amino-3-oxobutanoate + CoA [RHEA:20736]

Pathway: L-threonine degradation via oxydo-reductase pathway (amino-acid degradation) in Taibaiella soli.
